A KEGG organism pathway
Organism: Shewanella dokdonensis (Prokaryotes > Bacteria > other Gammaproteobacteria > Shewanella)
Projected from a reference pathway through KEGG orthologs, so not all of it need apply to this organism.

Reactions
* Digalactosylceramide => Galactosylceramide. Digalactosylceramide + H2O <=> Galactosylceramide + D-Galactose (R04019, EC 3.2.1.22). Catalysed by alpha-galactosidase: KHX94_05135.
* Lactosylceramide => Glucosylceramide. Lactosylceramide + H2O <=> Glucosylceramide + D-Galactose (R03355, EC 3.2.1.23). Catalysed by beta-galactosidase: KHX94_06905, KHX94_06910.
* alpha-D-Galactosyl-(1->4)-beta-D-galactosyl-(1->4)-beta-D-glucosyl-(1<->1)-ceramide => Lactosylceramide. alpha-D-Galactosyl-(1->4)-beta-D-galactosyl-(1->4)-beta-D-glucosyl-(1<->1)-ceramide + H2O <=> D-Galactose + Lactosylceramide (R03618, EC 3.2.1.22). Catalysed by alpha-galactosidase: KHX94_05135.

The pathway described above: Sphingolipid metabolism - Shewanella dokdonensis
KEGG pathway sdk00600
Class: Metabolism > Lipid metabolism
